Isopentenyl diphosphate biosynthesis via DXP pathway in Pelosinus fermentans B4

Class: Isoprenoid biosynthesis. Proteins placed by automatic annotation (unreviewed entries).

Sub-pathway: isopentenyl diphosphate from 1-deoxy-D-xylulose 5-phosphate
Step 1 of 6: 1-deoxy-D-xylulose-5-phosphate reductoisomerase (EC 1.1.1.267). Genes: dxr (FB4_3649, I8RJ56)
  2-C-methyl-D-erythritol 4-phosphate + NADP(+) = 1-deoxy-D-xylulose 5-phosphate + NADPH + H(+) [RHEA:13717]
Step 3 of 6: 4-(cytidine 5'-diphospho)-2-C-methyl-D-erythritol kinase (EC 2.7.1.148). Genes: ispE (FB4_1582, I8RAH1)
  4-CDP-2-C-methyl-D-erythritol + ATP = 4-CDP-2-C-methyl-D-erythritol 2-phosphate + ADP + H(+) [RHEA:18437]
Step 4 of 6: 2-C-methyl-D-erythritol 2,4-cyclodiphosphate synthase (EC 4.6.1.12); 2-C-methyl-D-erythritol 4-phosphate cytidylyltransferase (EC 2.7.7.60). Genes: ispDF (FB4_1093, I9ASX3)
  4-CDP-2-C-methyl-D-erythritol 2-phosphate = 2-C-methyl-D-erythritol 2,4-cyclic diphosphate + CMP [RHEA:23864]
  2-C-methyl-D-erythritol 4-phosphate + CTP + H(+) = 4-CDP-2-C-methyl-D-erythritol + diphosphate [RHEA:13429]
Step 5 of 6: (E)-4-hydroxy-3-methylbut-2-enyl-diphosphate synthase (flavodoxin) (EC 1.17.7.3). Genes: ispG (FB4_3647, I8RFA0)
  (2E)-4-hydroxy-3-methylbut-2-enyl diphosphate + oxidized [flavodoxin] + H2O + 2 H(+) = 2-C-methyl-D-erythritol 2,4-cyclic diphosphate + reduced [flavodoxin] [RHEA:43604]
Step 6 of 6: 4-hydroxy-3-methylbut-2-enyl diphosphate reductase (EC 1.17.7.4). Genes: ispH (FB4_3308, I9LDH1)
  dimethylallyl diphosphate + 2 oxidized [2Fe-2S]-[ferredoxin] + H2O = (2E)-4-hydroxy-3-methylbut-2-enyl diphosphate + 2 reduced [2Fe-2S]-[ferredoxin] + 2 H(+) [RHEA:24825]
  isopentenyl diphosphate + 2 oxidized [2Fe-2S]-[ferredoxin] + H2O = (2E)-4-hydroxy-3-methylbut-2-enyl diphosphate + 2 reduced [2Fe-2S]-[ferredoxin] + 2 H(+) [RHEA:24488]
